Pyrimidine biosynthesis in Wenzhouxiangella marina KCTC 42284

Genome GCF_001187785.1 (Gammaproteobacteria); 9 of 10 orthologous groups present.

- PyrB, Asparta (COG0540; Hte carbamoyltransferase, catalytic subunit): WM2015_RS01860 (WP_049724442.1, 309 aa)
- PyrC, Dihydroorotase (COG0418; EC 3.5.2.3): WM2015_RS14595 (WP_049726750.1, 344 aa)
  (S)-dihydroorotate + H2O = N-carbamoyl-L-aspartate + H(+)
- PyrD, Dihydroorotate dehydrogenase (COG0167; EC 1.3.5.2): WM2015_RS10540 (WP_049726008.1, 342 aa)
  (S)-dihydroorotate + a quinone = orotate + a quinol
- PyrE, Orotate phosphoribosyltransferase (COG0461; EC 2.4.2.10): WM2015_RS00815 (WP_049724260.1, 213 aa)
  orotidine 5'-phosphate + diphosphate = orotate + 5-phospho-alpha-D-ribose 1-diphosphate
- PyrF, Orotidine-5'-phosphate decarboxylase (COG0284; EC 4.1.1.23): WM2015_RS00775 (WP_049724252.1, 240 aa)
  orotidine 5'-phosphate + H(+) = UMP + CO2
- Adk, Adenylate kinase (COG0563; EC 2.7.4.3): WM2015_RS01365 (WP_049724349.1, 186 aa)
  AMP + ATP = 2 ADP
- PyrH, Uridylate kinase (COG0528; EC 2.7.4.22): WM2015_RS02200 (WP_049724501.1, 237 aa)
  UMP + ATP = UDP + ADP
- Ndk, Nucleoside diphosphate kinase (COG0105; EC 2.7.4.6): WM2015_RS07850 (WP_049725521.1, 139 aa)
  (1) a ribonucleoside 5'-diphosphate + ATP = a ribonucleoside 5'-triphosphate + ADP. (2) a 2'-deoxyribonucleoside 5'-diphosphate + ATP = a 2'-deoxyribonucleoside 5'-triphosphate + ADP
- PyrG, CTP synthase (UTP-ammonia lyase) (COG0504; EC 6.3.4.2): WM2015_RS02055 (WP_183971415.1, 551 aa)
  UTP + L-glutamine + ATP + H2O = CTP + L-glutamate + ADP + phosphate + 2 H(+)
Not found in this genome: AllB (COG0044)
